Pathway: Retinol metabolism - Aedes albopictus (Asian tiger mosquito)
KEGG pathway aalb00830
Organism: Aedes albopictus (Asian tiger mosquito) (Eukaryotes > Animals > Insects > Diptera)
The steps and any description are KEGG's general ones. This genome's genes are matched to them by orthology.
Class: Metabolism > Metabolism of cofactors and vitamins

Reactions
- Retinoate => all-trans-Retinoyl-beta-glucuronide. Retinoate + UDP-glucuronate <=> all-trans-Retinoyl-beta-glucuronide + UDP (R02902, EC 2.4.1.17). Catalysed by glucuronosyltransferase: 109397292, 109398287, 109398841, 109410283, 109410284, 109410290, 109417021, 109422421, 109423216, 109424170, 109426253, 109426255, 109426259, 109426260, 109426261, 109428084, 109429036, 109429037, 109429175, 109429550, 109429787, 109429923, 109430774, 109430808, 109622501, 115254532, 115254533, 115255070, 115255075, 115255433, 115266639, 115266666, 115267827, 115269590.
- 11-cis-Retinol => 11-cis-Retinyl palmitate. Palmitoyl-CoA + 11-cis-Retinol <=> CoA + 11-cis-Retinyl palmitate (R08381, EC 2.3.1.76). Catalysed by diacylglycerol O-acyltransferase 1: mdy (109418063).
- 9-cis-Retinol <=> 9-cis-Retinal. 9-cis-Retinol + NADP+ <=> 9-cis-Retinal + NADPH + H+ (R08383, EC 1.1.1.-). Catalysed by dehydrogenase/reductase SDR family member 4: Dhrs4 (109418125); retinol dehydrogenase 12: 109405951, 109423348, 109423352, 115266720.
- Retinol <=> Retinal. Retinol + NAD+ <=> Retinal + NADH + H+ (R02124, EC 1.1.1.1, 1.1.1.105). Catalysed by S-(hydroxymethyl)glutathione dehydrogenase / alcohol dehydrogenase: Fdh (109405647), 109405691, 109405911; all-trans-retinol dehydrogenase (NAD+): 109415689, 109416528, Ldsdh1 (109421982), 109421983, 109428798.
- Retinol => Retinyl ester. Acyl-CoA + Retinol <=> CoA + Retinyl ester (R02366, EC 2.3.1.76). Catalysed by diacylglycerol O-acyltransferase 1: mdy.
- Retinol <=> Retinyl palmitate. Palmitoyl-CoA + Retinol <=> CoA + Retinyl palmitate (R02367, EC 2.3.1.76). Catalysed by diacylglycerol O-acyltransferase 1: mdy.
- Retinol <=> Retinal. Retinol + NADP+ <=> Retinal + NADPH + H+ (R08379, EC 1.1.1.300). Catalysed by short-chain dehydrogenase/reductase 3: 109413804, 109421862; dehydrogenase/reductase SDR family member 4: Dhrs4; retinol dehydrogenase 12: 109405951, 109423348, 109423352, 115266720; retinol dehydrogenase 13: 109417066, 115265317.

Compounds on the reference map, across all species
Retinal; Retinol; Retinoate; Rhodopsin; 11-cis-Retinol; Retinyl ester; beta-Carotene; 11-cis-Retinal; Retinyl palmitate; 11-cis-Retinyl palmitate; Bathorhodopsin; Lumirhodopsin; Metarhodopsin; Iodopsin; all-trans-Retinoyl-beta-glucuronide; all-trans-13,14-Dihydroretinol; 9-cis-Retinoic acid; all-trans-4-Hydroxyretinoic acid; all-trans-4-Oxoretinoic acid; all-trans-18-Hydroxyretinoic acid; all-trans-5,6-Epoxyretinoic acid; 9-cis-Retinal; 9-cis-Retinol; 4-Oxoretinol; all-trans-3,4-Didehydroretinol
